Carbohydrate-active enzymes of one genome, by CAZy family (locus or protein name [GenBank protein]).
Glycoside Hydrolases (GH) in 358 proteins; GlycosylTransferases (GT) in 83 proteins; Polysaccharide Lyases (PL) in 42 proteins; Carbohydrate Esterases (CE) in 32 proteins; Carbohydrate-Binding Modules (CBM) in 45 proteins

GH2 (32): NQ505_13135 [UWN97392.1]; NQ505_06145 [UWO01012.1]; NQ505_24595 [UWN99558.1]; NQ505_03920 [UWO00587.1]; NQ505_10815 [UWO01889.1]; NQ505_05055 [UWO00804.1]; NQ505_02995 [UWO00415.1]; NQ505_24555 [UWN99550.1]; NQ505_11330 [UWO01986.1]; NQ505_11000 [UWO01923.1]; NQ505_06080 [UWO01002.1]; NQ505_25135 [UWO02260.1]; NQ505_08695 [UWO01485.1]; NQ505_06615 [UWO01101.1]; NQ505_06445 [UWO01068.1]; NQ505_06715 [UWO01117.1]; NQ505_03880 [UWO00579.1]; NQ505_06435 [UWO01066.1]; NQ505_03810 [UWO00566.1]; NQ505_17785 [UWN98272.1]; NQ505_02045 [UWO00236.1]; NQ505_19785 [UWN98654.1]; NQ505_05370 [UWO00864.1]; NQ505_21445 [UWN98963.1]; NQ505_23965 [UWN99433.1]; NQ505_17900 [UWN98295.1]; NQ505_06720 [UWO01118.1]; NQ505_14925 [UWN97734.1]; NQ505_14660 [UWO02206.1]; NQ505_17790 [UWN98273.1]; NQ505_15640 [UWN97869.1]; NQ505_02965 [UWO00409.1]
GH2+CBM32 (2): NQ505_21815 [UWN99033.1]; NQ505_02335 [UWO00292.1]
GH2+CBMnc (2): NQ505_01585 [UWO00148.1]; NQ505_00450 [UWN99944.1]
GH3 (24): NQ505_06025 [UWO00991.1]; NQ505_09300 (BglX) [UWO01602.1]; NQ505_24605 [UWN99560.1]; NQ505_05640 [UWO00918.1]; NQ505_02420 [UWO00307.1]; NQ505_13505 [UWN97460.1]; NQ505_05260 [UWO00843.1]; NQ505_07425 [UWO01253.1]; NQ505_02640 (BglX) [UWO00348.1]; NQ505_21415 (BglX) [UWO02244.1]; NQ505_05635 [UWO00917.1]; NQ505_24625 [UWN99564.1]; NQ505_01765 [UWO00182.1]; NQ505_08880 [UWO01520.1]; NQ505_06630 [UWO01104.1]; NQ505_10715 [UWO01870.1]; NQ505_06555 [UWO01090.1]; NQ505_06550 [UWO01089.1]; NQ505_06085 [UWO02158.1]; NQ505_05630 (BglX) [UWO00916.1]; NQ505_06635 [UWO01105.1]; NQ505_13465 [UWN97453.1]; NQ505_04160 [UWO00634.1]; NQ505_02505 [UWO00323.1]
GH5 (8): NQ505_07340 [UWO01236.1]; NQ505_06150 [UWO01013.1]; NQ505_09180 [UWO01578.1]; NQ505_06170 [UWO01017.1]; NQ505_21420 [UWN98958.1]; NQ505_09305 [UWO01603.1]; NQ505_06040 [UWO00994.1]; NQ505_06140 [UWO01011.1]
GH5+CBM102+GH5 (1): NQ505_05645 [UWO00919.1]
GH5+CBM35 (1): NQ505_21430 [UWN98960.1]
GH9 (1): NQ505_06065 [UWO00999.1]
GH10 (2): NQ505_24085 [UWN99457.1]; NQ505_02355 [UWO00296.1]
GH10+CBM4 (1): NQ505_24100 [UWN99460.1]
GH13 (5): NQ505_19215 [UWN98542.1]; NQ505_19205 [UWO02229.1]; NQ505_02000 [UWO00227.1]; NQ505_24125 (PulA) [UWN99465.1]; NQ505_01545 [UWO00141.1]
GH15 (1): NQ505_01250 [UWO00091.1]
GH16 (4): NQ505_08525 [UWO01451.1]; NQ505_21820 [UWN99034.1]; NQ505_22080 [UWN99078.1]; NQ505_21850 [UWN99040.1]
GH18 (13): NQ505_13445 [UWN97449.1]; NQ505_10180 [UWO01767.1]; NQ505_17340 [UWN98187.1]; NQ505_04575 [UWO00713.1]; NQ505_17360 [UWN98190.1]; NQ505_05910 [UWO00969.1]; NQ505_01785 [UWO00186.1]; NQ505_17390 [UWN98195.1]; NQ505_01780 (fragment) [UWO00185.1]; NQ505_13500 [UWN97459.1]; NQ505_05935 [UWO00973.1]; NQ505_23995 [UWN99439.1]; NQ505_01820 [UWO00193.1]
GH20 (12): NQ505_25355 [UWN99700.1]; NQ505_09475 [UWO01631.1]; NQ505_15645 [UWN97870.1]; NQ505_05890 [UWO00965.1]; NQ505_25350 [UWN99699.1]; NQ505_11605 [UWO02038.1]; NQ505_00355 [UWN99925.1]; NQ505_09185 [UWO01579.1]; NQ505_23970 [UWN99434.1]; NQ505_15650 [UWN97871.1]; NQ505_02085 [UWO00244.1]; NQ505_21630 [UWN98999.1]
GH23 (2): NQ505_12405 [UWN97254.1]; NQ505_14210 [UWN97594.1]
GH23+CBM50 (1): NQ505_10250 [UWO01781.1]
GH24 (1): NQ505_19600 [UWN98617.1]
GH25 (1): NQ505_14830 [UWN97715.1]
GH26 (3): NQ505_02500 [UWO00322.1]; NQ505_05170 [UWO00826.1]; NQ505_05175 [UWO00827.1]
GH27 (1): NQ505_08640 [UWO01474.1]
GH27+CBM35 (1): NQ505_08380 [UWO01424.1]
GH28 (14): NQ505_11125 [UWO01946.1]; NQ505_10710 [UWO01869.1]; NQ505_14775 [UWN97704.1]; NQ505_10805 [UWO01888.1]; NQ505_06775 [UWO01128.1]; NQ505_13900 [UWN97532.1]; NQ505_11095 [UWO01941.1]; NQ505_13950 [UWN97542.1]; NQ505_11015 [UWO01926.1]; NQ505_03345 [UWO00477.1]; NQ505_17465 [UWN98210.1]; NQ505_10830 [UWO01892.1]; NQ505_10795 [UWO01886.1]; NQ505_11030 [UWO01929.1]
GH29 (3): NQ505_24715 [UWN99581.1]; NQ505_23960 [UWN99432.1]; NQ505_24890 [UWN99615.1]
GH30 (3): NQ505_04170 [UWO00636.1]; NQ505_05965 [UWO00979.1]; NQ505_25140 [UWN99658.1]
GH31 (6): NQ505_05585 [UWO00907.1]; NQ505_01590 [UWO00149.1]; NQ505_02155 [UWO00258.1]; NQ505_06075 [UWO01001.1]; NQ505_05415 [UWO00873.1]; NQ505_07090 [UWO01188.1]
GH32 (4): NQ505_24540 [UWN99547.1]; NQ505_24510 [UWN99541.1]; NQ505_24505 [UWN99540.1]; NQ505_22990 [UWN99247.1]
GH33 (2): NQ505_23120 [UWN99273.1]; NQ505_23100 [UWN99269.1]
GH35 (2): NQ505_04130 [UWO00628.1]; NQ505_12010 [UWO02116.1]
GH35+CBM32 (3): NQ505_14780 [UWN97705.1]; NQ505_02180 [UWO00263.1]; NQ505_11775 [UWO02071.1]
GH36 (2): NQ505_03395 [UWO00487.1]; NQ505_03945 [UWO00592.1]
GH36+GH173 (1): NQ505_03950 [UWO00593.1]
GH38 (1): NQ505_10460 [UWO01822.1]
GH42 (2): NQ505_09295 [UWO01601.1]; NQ505_10825 [UWO01891.1]
GH43 (24): NQ505_05360 [UWO00862.1]; NQ505_24080 [UWN99456.1]; NQ505_05620 [UWO00914.1]; NQ505_08705 [UWO01487.1]; NQ505_03820 [UWO00568.1]; NQ505_02960 [UWO00408.1]; NQ505_02135 [UWO00254.1]; NQ505_06400 [UWO01059.1]; NQ505_17450 [UWN98207.1]; NQ505_14540 [UWN97659.1]; NQ505_02175 [UWO00262.1]; NQ505_05315 [UWO00853.1]; NQ505_07380 [UWO01244.1]; NQ505_03335 [UWO00476.1]; NQ505_02955 [UWO00407.1]; NQ505_15110 [UWN97769.1]; NQ505_15085 [UWN97764.1]; NQ505_14545 [UWN97660.1]; NQ505_05960 [UWO00978.1]; NQ505_24615 [UWN99562.1]; NQ505_09285 [UWO01599.1]; NQ505_02330 [UWO02126.1]; NQ505_14530 [UWN97657.1]; NQ505_06350 [UWO01050.1]
GH43+CBM6 (2): NQ505_06060 [UWO00998.1]; NQ505_02405 [UWO00305.1]
GH43+CBM91 (5): NQ505_06035 [UWO00993.1]; NQ505_02345 [UWO00294.1]; NQ505_14040 [UWN97560.1]; NQ505_11115 [UWO01944.1]; NQ505_06030 [UWO00992.1]
GH43+CBM91+CBM6 (1): NQ505_10720 [UWO01871.1]
GH43+CBM91+GH51 (1): NQ505_02400 [UWO00304.1]
GH43+CBMnc (1): NQ505_10520 [UWO01833.1]
GH43+GH43+CBMnc (1): NQ505_10820 [UWO01890.1]
GH50 (3): NQ505_00440 [UWN99942.1]; NQ505_01605 [UWO00152.1]; NQ505_00445 [UWN99943.1]
GH51 (4): NQ505_02170 [UWO00261.1]; NQ505_15115 [UWN97770.1]; NQ505_15045 [UWN97756.1]; NQ505_05350 [UWO00860.1]
GH53 (1): NQ505_13140 [UWN97393.1]
GH57 (1): NQ505_11450 [UWO02007.1]
GH65 (1): NQ505_00800 [UWO00009.1]
GH66 (1): NQ505_05410 [UWO00872.1]
GH67 (1): NQ505_24075 [UWN99455.1]
GH73+CBM50 (1): NQ505_23490 [UWN99345.1]
GH76 (6): NQ505_02930 [UWO00402.1]; NQ505_01460 [UWO00126.1]; NQ505_02915 [UWO00399.1]; NQ505_01490 [UWO02122.1]; NQ505_04290 [UWO00660.1]; NQ505_22985 [UWN99246.1]
GH78 (12): NQ505_03330 [UWO00475.1]; NQ505_10500 [UWO01830.1]; NQ505_17715 [UWN98258.1]; NQ505_05110 [UWO00814.1]; NQ505_00360 [UWN99926.1]; NQ505_06120 [UWO01007.1]; NQ505_17460 [UWN98209.1]; NQ505_03915 [UWO00586.1]; NQ505_04315 [UWO00664.1]; NQ505_05050 [UWO00803.1]; NQ505_08475 [UWO01441.1]; NQ505_00370 [UWN99928.1]
GH78+GH33 (1): NQ505_17490 [UWN98215.1]
GH88 (9): NQ505_09520 [UWO01638.1]; NQ505_03760 [UWO00556.1]; NQ505_04935 [UWO00781.1]; NQ505_14045 [UWN97561.1]; NQ505_14930 [UWN97735.1]; NQ505_05425 [UWO00875.1]; NQ505_15005 [UWO02208.1]; NQ505_05250 [UWO00841.1]; NQ505_13030 [UWN97371.1]
GH89 (4): NQ505_11780 [UWO02072.1]; NQ505_09730 [UWO01679.1]; NQ505_07275 [UWO01223.1]; NQ505_07295 [UWO01227.1]
GH92 (21): NQ505_01480 [UWO00130.1]; NQ505_15010 [UWO02209.1]; NQ505_10205 [UWO01772.1]; NQ505_10225 [UWO01776.1]; NQ505_01505 [UWO00134.1]; NQ505_10505 [UWO02184.1]; NQ505_08470 [UWO01440.1]; NQ505_09145 [UWO01571.1]; NQ505_26055 [UWO02267.1]; NQ505_17415 [UWN98200.1]; NQ505_10095 [UWO01751.1]; NQ505_05030 [UWO00799.1]; NQ505_24560 [UWN99551.1]; NQ505_08485 [UWO01443.1]; NQ505_02900 [UWO00396.1]; NQ505_10090 [UWO01750.1]; NQ505_10465 [UWO01823.1]; NQ505_01530 [UWO00138.1]; NQ505_10105 [UWO01753.1]; NQ505_10210 [UWO01773.1]; NQ505_10510 [UWO01831.1]
GH95 (8): NQ505_13065 [UWN97378.1]; NQ505_07515 [UWO01267.1]; NQ505_05255 [UWO00842.1]; NQ505_13035 [UWN97372.1]; NQ505_17505 [UWO02224.1]; NQ505_02415 [UWO02128.1]; NQ505_21810 [UWN99032.1]; NQ505_24600 [UWN99559.1]
GH97 (8): NQ505_10110 [UWO01754.1]; NQ505_12710 [UWN97310.1]; NQ505_09310 [UWO01604.1]; NQ505_02165 [UWO00260.1]; NQ505_13970 [UWN97546.1]; NQ505_02410 [UWO00306.1]; NQ505_20295 [UWN98749.1]; NQ505_02005 [UWO00228.1]
GH98+CBM35 (1): NQ505_02350 [UWO00295.1]
GH105 (12): NQ505_10900 [UWO01906.1]; NQ505_05990 [UWO00984.1]; NQ505_06560 [UWO01091.1]; NQ505_17500 [UWN98217.1]; NQ505_10910 [UWO02186.1]; NQ505_10600 [UWO01847.1]; NQ505_06450 [UWO01069.1]; NQ505_02125 [UWO00252.1]; NQ505_14765 [UWN97702.1]; NQ505_05065 [UWO00806.1]; NQ505_06390 [UWO01057.1]; NQ505_10930 [UWO01910.1]
GH106 (3): NQ505_03805 [UWO00565.1]; NQ505_17885 [UWN98292.1]; NQ505_10790 [UWO01885.1]
GH109 (2): NQ505_11345 [UWO01988.1]; NQ505_11340 [UWO02189.1]
GH115 (5): NQ505_02395 [UWO00303.1]; NQ505_06730 [UWO01120.1]; NQ505_06380 [UWO01055.1]; NQ505_06295 [UWO01039.1]; NQ505_02325 [UWO00291.1]
GH123 (1): NQ505_07840 [UWO01329.1]
GH125 (3): NQ505_04295 [UWO00661.1]; NQ505_01495 [UWO00132.1]; NQ505_02895 [UWO02133.1]
GH127 (1): NQ505_17705 [UWN98256.1]
GH130 (9): NQ505_06130 [UWO01009.1]; NQ505_05715 [UWO00933.1]; NQ505_01500 [UWO00133.1]; NQ505_10515 [UWO01832.1]; NQ505_05475 [UWO00885.1]; NQ505_06440 [UWO01067.1]; NQ505_17410 [UWN98199.1]; NQ505_05180 [UWO00828.1]; NQ505_05485 [UWO00887.1]
GH133 (1): NQ505_11440 [UWO02005.1]
GH137+GH2+CBM57+CBM97 (1): NQ505_17765 [UWN98268.1]
GH138 (1): NQ505_17760 [UWN98267.1]
GH139 (1): NQ505_17895 [UWN98294.1]
GH140 (2): NQ505_17495 [UWN98216.1]; NQ505_06135 [UWO01010.1]
GH141 (1): NQ505_17710 [UWN98257.1]
GH143+GH142 (1): NQ505_17455 [UWN98208.1]
GH144 (2): NQ505_02645 [UWO02131.1]; NQ505_05625 [UWO00915.1]
GH146 (2): NQ505_15050 [UWN97757.1]; NQ505_13995 [UWN97551.1]
GH147 (2): NQ505_13160 [UWN97397.1]; NQ505_12015 [UWO02117.1]
GH154 (2): NQ505_02145 [UWO00256.1]; NQ505_14770 [UWN97703.1]
GH163 (2): NQ505_17400 [UWN98197.1]; NQ505_04055 [UWO00613.1]
GH171 (1): NQ505_26190 [UWN99855.1]
GH172 (1): NQ505_06175 [UWO01018.1]
GH173 (3): NQ505_03935 [UWO00590.1]; NQ505_05695 (fragment) [UWO00929.1]; NQ505_05700 [UWO00930.1]
GH182 (1): NQ505_06455 [UWO01070.1]
GH195+GH43 (1): NQ505_24630 [UWN99565.1]
GHnc (4): NQ505_21940 [UWN99058.1]; NQ505_01540 [UWO00140.1]; NQ505_20705 [UWN98821.1]; NQ505_07155 [UWO01200.1]
GT1 (2): NQ505_23020 [UWN99253.1]; NQ505_14395 [UWN97630.1]
GT2 (29): NQ505_03520 [UWO00510.1]; NQ505_16630 [UWN98052.1]; NQ505_09925 [UWO01717.1]; NQ505_15320 [UWN97811.1]; NQ505_03600 [UWO00524.1]; NQ505_00040 [UWO02270.1]; NQ505_21040 [UWN98886.1]; NQ505_04045 [UWO00611.1]; NQ505_21060 [UWN98890.1]; NQ505_16730 [UWN98072.1]; NQ505_03585 [UWO00521.1]; NQ505_21045 [UWN98887.1]; NQ505_02295 [UWO00286.1]; NQ505_15270 [UWN97801.1]; NQ505_03630 [UWO00530.1]; NQ505_03625 [UWO00529.1]; NQ505_16725 [UWN98071.1]; NQ505_02090 [UWO00245.1]; NQ505_16640 [UWN98054.1]; NQ505_14470 [UWN97645.1]; NQ505_15260 [UWN97799.1]; NQ505_12670 [UWN97303.1]; NQ505_03610 [UWO00526.1]; NQ505_22330 [UWN99125.1]; NQ505_15285 [UWN97804.1]; NQ505_15315 (fragment) [UWN97810.1]; NQ505_22345 [UWN99128.1]; NQ505_06300 [UWO01040.1]; NQ505_22325 [UWN99124.1]
GT2+GTnc (1): NQ505_03615 [UWO00527.1]
GT3 (1): NQ505_21990 [UWN99067.1]
GT4 (17): NQ505_06305 [UWO01041.1]; NQ505_16645 [UWN98055.1]; NQ505_11445 [UWO02006.1]; NQ505_03670 [UWO00538.1]; NQ505_13280 [UWN97420.1]; NQ505_03650 [UWO00534.1]; NQ505_15295 [UWN97806.1]; NQ505_13250 [UWN97414.1]; NQ505_16670 [UWN98060.1]; NQ505_19890 [UWN98673.1]; NQ505_19900 [UWN98675.1]; NQ505_16650 [UWN98056.1]; NQ505_14430 (fragment) [UWN97637.1]; NQ505_21020 [UWN98882.1]; NQ505_21035 [UWN98885.1]; NQ505_15305 [UWN97808.1]; NQ505_15340 [UWN97815.1]
GT5 (1): NQ505_11460 (fragment) [UWO02009.1]
GT9 (1): NQ505_03665 [UWO00537.1]
GT19 (1): NQ505_10275 (LpxB) [UWO01786.1]
GT20 (1): NQ505_01245 [UWO00090.1]
GT26 (2): NQ505_15345 [UWN97816.1]; NQ505_13290 [UWN97422.1]
GT28 (1): NQ505_03200 (MurG) [UWO02139.1]
GT30 (1): NQ505_07860 [UWO01333.1]
GT35 (1): NQ505_21985 [UWN99066.1]
GT51 (4): NQ505_08780 [UWO01502.1]; NQ505_16575 (MtgA) [UWN98043.1]; NQ505_19855 [UWN98666.1]; NQ505_14125 (PbpC) [UWN97577.1]
GT101 (1): NQ505_16660 [UWN98058.1]
GT119 (2): NQ505_03195 [UWO00450.1]; NQ505_01305 (RodA) [UWO00097.1]
GT121 (2): NQ505_14710 [UWN97691.1]; NQ505_02800 [UWO00378.1]
GT122 (1): NQ505_21025 [UWN98883.1]
GT128 (1): NQ505_13270 [UWN97418.1]
GTnc (12): NQ505_19930 [UWN98681.1]; NQ505_22340 [UWN99127.1]; NQ505_15300 [UWN97807.1]; NQ505_23180 [UWN99285.1]; NQ505_06310 [UWO01042.1]; NQ505_03505 [UWO00507.1]; NQ505_22355 [UWN99130.1]; NQ505_06325 [UWO01045.1]; NQ505_13285 [UWN97421.1]; NQ505_16675 [UWN98061.1]; NQ505_03675 [UWO00539.1]; NQ505_03605 [UWO00525.1]
PL1 (9): NQ505_10680 [UWO01863.1]; NQ505_10620 [UWO01851.1]; NQ505_10625 [UWO01852.1]; NQ505_11220 [UWO01964.1]; NQ505_10665 [UWO01860.1]; NQ505_17440 [UWN98205.1]; NQ505_10630 [UWO01853.1]; NQ505_11040 [UWO01931.1]; NQ505_17910 [UWN98296.1]
PL6 (1): NQ505_05545 [UWO00899.1]
PL8 (3): NQ505_04025 [UWO00607.1]; NQ505_13040 [UWN97373.1]; NQ505_03750 [UWO00554.1]
PL9 (1): NQ505_11020 [UWO01927.1]
PL10 (1): NQ505_00505 (PelA) [UWN99955.1]
PL11 (5): NQ505_06725 [UWO01119.1]; NQ505_10885 [UWO01903.1]; NQ505_06770 [UWO01127.1]; NQ505_06740 [UWO01122.1]; NQ505_11010 [UWO01925.1]
PL12 (2): NQ505_13025 [UWN97370.1]; NQ505_13060 [UWN97377.1]
PL13 (1): NQ505_13175 [UWN97400.1]
PL15 (3): NQ505_09550 [UWO01644.1]; NQ505_13000 [UWN97365.1]; NQ505_09530 [UWO01640.1]
PL17 (1): NQ505_05550 [UWO00900.1]
PL26 (1): NQ505_10890 [UWO01904.1]
PL27 (1): NQ505_14535 [UWN97658.1]
PL29 (1): NQ505_03730 [UWO00550.1]
PL33 (1): NQ505_12040 [UWO02120.1]
PL35 (2): NQ505_04945 [UWO00783.1]; NQ505_04940 [UWO00782.1]
PL38 (5): NQ505_14920 [UWN97733.1]; NQ505_14915 [UWN97732.1]; NQ505_05570 [UWO00904.1]; NQ505_14890 [UWN97727.1]; NQ505_05245 [UWO00840.1]
PL40 (1): NQ505_13870 [UWN97527.1]
PL42 (1): NQ505_02130 [UWO00253.1]
PLnc (2): NQ505_05450 [UWO00880.1]; NQ505_05430 [UWO00876.1]
CE4 (2): NQ505_09945 [UWO01721.1]; NQ505_04610 [UWO00720.1]
CE7 (4): NQ505_06610 [UWO01100.1]; NQ505_08595 [UWO01465.1]; NQ505_05190 [UWO00830.1]; NQ505_03985 [UWO00600.1]
CE8 (3): NQ505_10705 [UWO01868.1]; NQ505_10605 [UWO01848.1]; NQ505_10635 [UWO01854.1]
CE9 (3): NQ505_02515 (NagA) [UWO00325.1]; NQ505_20330 (NagA) [UWN98756.1]; NQ505_20335 (NagA) [UWN98757.1]
CE11 (1): NQ505_11190 [UWO01958.1]
CE12 (2): NQ505_06735 [UWO01121.1]; NQ505_10950 [UWO02187.1]
CE12+CE12 (1): NQ505_10895 [UWO01905.1]
CE12+CE8 (1): NQ505_10610 [UWO01849.1]
CE19 (1): NQ505_17470 [UWN98211.1]
CE20 (10): NQ505_04960 [UWO00786.1]; NQ505_17890 [UWN98293.1]; NQ505_24095 [UWN99459.1]; NQ505_05460 [UWO00882.1]; NQ505_06110 [UWO02160.1]; NQ505_15580 [UWN97860.1]; NQ505_00795 [UWO00008.1]; NQ505_24620 [UWN99563.1]; NQ505_01535 [UWO00139.1]; NQ505_05705 [UWO00931.1]
CE20+CBM35 (1): NQ505_21425 [UWN98959.1]
CE20+GH105 (1): NQ505_11035 [UWO01930.1]
CEnc (1): NQ505_01580 [UWO00147.1]
CBM6 (1): NQ505_13905 [UWN97533.1]
CBM6+GH43+CBM6+CBM6 (1): NQ505_24550 [UWN99549.1]
CBM20+CBM20+GH77 (1): NQ505_00020 [UWN99865.1]
CBM32+CBM32 (1): NQ505_15615 [UWN97865.1]
CBM35 (1): NQ505_08635 [UWO01473.1]
CBM50 (2): NQ505_09795 [UWO01692.1]; NQ505_18150 [UWN98342.1]
CBM50+CBM50+CBM50 (1): NQ505_21195 [UWN98915.1]
CBM51+GH27 (1): NQ505_05075 [UWO00808.1]
CBM61+GH53 (1): NQ505_11990 [UWO02112.1]
CBM62 (2): NQ505_02845 [UWO00387.1]; NQ505_04070 [UWO00616.1]
CBM93+GH33 (1): NQ505_15635 [UWN97868.1]
CBM98+CBM48+GH13 (1): NQ505_02030 [UWO00233.1]
CBMnc (1): NQ505_24585 [UWN99556.1]

Together, these records describe Bacteroides sp. D2.